Pathway: Folate biosynthesis - Thiosulfatimonas sediminis
KEGG pathway tse00790
Organism: Thiosulfatimonas sediminis (Prokaryotes > Bacteria > other Gammaproteobacteria > Thiosulfatimonas)
The steps and any description are KEGG's general ones. This genome's genes are matched to them by orthology.
Class: Metabolism > Metabolism of cofactors and vitamins

[PreQ1 biosynthesis, GTP => 7-Aminomethyl-7-deazaguanine (module M00988, complete in this genome)]
(1) GTP => Formamidopyrimidine nucleoside triphosphate. GTP + H2O <=> Formamidopyrimidine nucleoside triphosphate (R00428, EC 3.5.4.16). Catalysed by GTP cyclohydrolase IB: folE2 (THMIRHAS_03420).
(2) Formamidopyrimidine nucleoside triphosphate => 2,5-Diaminopyrimidine nucleoside triphosphate. Formamidopyrimidine nucleoside triphosphate + H2O <=> 2,5-Diaminopyrimidine nucleoside triphosphate + Formate (R05046, EC 3.5.4.16). Catalysed by GTP cyclohydrolase IB: folE2.
(3) 2,5-Diaminopyrimidine nucleoside triphosphate <=> 2,5-Diamino-6-(5'-triphosphoryl-3',4'-trihydroxy-2'-oxopentyl)-amino-4-oxopyrimidine (R05048, EC 3.5.4.16). Catalysed by GTP cyclohydrolase IB: folE2.
(4) 2,5-Diamino-6-(5'-triphosphoryl-3',4'-trihydroxy-2'-oxopentyl)-amino-4-oxopyrimidine => 7,8-Dihydroneopterin 3'-triphosphate. 7,8-Dihydroneopterin 3'-triphosphate + H2O <=> 2,5-Diamino-6-(5'-triphosphoryl-3',4'-trihydroxy-2'-oxopentyl)-amino-4-oxopyrimidine (R04639, EC 3.5.4.16). Catalysed by GTP cyclohydrolase IB: folE2.
(5) 7,8-Dihydroneopterin 3'-triphosphate => 6-Carboxy-5,6,7,8-tetrahydropterin. 7,8-Dihydroneopterin 3'-triphosphate + H2O <=> 6-Carboxy-5,6,7,8-tetrahydropterin + Acetaldehyde + Triphosphate (R09959, EC 4.1.2.50). Catalysed by 6-pyruvoyltetrahydropterin/6-carboxytetrahydropterin synthase: THMIRHAS_10830.
(6) 6-Carboxy-5,6,7,8-tetrahydropterin => 7-Carboxy-7-carbaguanine. 6-Carboxy-5,6,7,8-tetrahydropterin <=> 7-Carboxy-7-carbaguanine + Ammonia (R10002, EC 4.3.99.3). Catalysed by 7-carboxy-7-deazaguanine synthase: queE (THMIRHAS_17620).
(7) 7-Carboxy-7-carbaguanine => 7-Cyano-7-carbaguanine. 2 ATP + Ammonia + 7-Carboxy-7-carbaguanine <=> 2 AMP + 2 Diphosphate + 7-Cyano-7-carbaguanine (R09978, EC 6.3.4.20). Catalysed by 7-cyano-7-deazaguanine synthase: queC (THMIRHAS_10980).
(8) 7-Cyano-7-carbaguanine => 7-Aminomethyl-7-carbaguanine. 7-Aminomethyl-7-carbaguanine + 2 NADP+ <=> 7-Cyano-7-carbaguanine + 2 NADPH + 2 H+ (R07605, EC 1.7.1.13). Catalysed by 7-cyano-7-deazaguanine reductase: queF (THMIRHAS_24860).

[Molybdenum cofactor biosynthesis, GTP => molybdenum cofactor (module M00880, complete in this genome)]
(1) GTP => (8S)-3',8-Cyclo-7,8-dihydroguanosine 5'-triphosphate. GTP + S-Adenosyl-L-methionine + Reduced acceptor <=> (8S)-3',8-Cyclo-7,8-dihydroguanosine 5'-triphosphate + 5'-Deoxyadenosine + L-Methionine + Acceptor (R09394, EC 4.1.99.22). Catalysed by GTP 3',8-cyclase: moaA (THMIRHAS_01560).
(2) (8S)-3',8-Cyclo-7,8-dihydroguanosine 5'-triphosphate => Precursor Z. (8S)-3',8-Cyclo-7,8-dihydroguanosine 5'-triphosphate + H2O <=> Precursor Z + Diphosphate (R11372, EC 4.6.1.17). Catalysed by cyclic pyranopterin monophosphate synthase: moaC (THMIRHAS_01610).
(3) Precursor Z => Molybdopterin. Precursor Z + 2 Thiocarboxy-[sulfur-carrier protein] <=> Molybdopterin + 2 Sulfur-carrier protein (R09395, EC 2.8.1.12). Catalysed by molybdopterin synthase catalytic subunit: moaE (THMIRHAS_01580).
(4) Molybdopterin => Adenylated molybdopterin. ATP + Molybdopterin <=> Diphosphate + Adenylated molybdopterin (R09726, EC 2.7.7.75). Catalysed by molybdopterin adenylyltransferase: mogA (THMIRHAS_18020).
(5) Adenylated molybdopterin => Molybdoenzyme molybdenum cofactor. Adenylated molybdopterin + Molybdate <=> Molybdoenzyme molybdenum cofactor + AMP + H2O (R09735, EC 2.10.1.1). Catalysed by molybdopterin molybdotransferase: moeA (THMIRHAS_01590), moeA2 (THMIRHAS_15630).

[Tetrahydrofolate biosynthesis, GTP => THF (module M00126, partly present)]
(1) GTP => Formamidopyrimidine nucleoside triphosphate. Reaction R00428 (folE2), as in step 1 of module M00988.
(2) Formamidopyrimidine nucleoside triphosphate => 2,5-Diaminopyrimidine nucleoside triphosphate. Reaction R05046 (folE2), as in step 2 of module M00988.
(3) 2,5-Diaminopyrimidine nucleoside triphosphate => 2,5-Diamino-6-(5'-triphosphoryl-3',4'-trihydroxy-2'-oxopentyl)-amino-4-oxopyrimidine. Reaction R05048 (folE2), as in step 3 of module M00988.
(4) 2,5-Diamino-6-(5'-triphosphoryl-3',4'-trihydroxy-2'-oxopentyl)-amino-4-oxopyrimidine => 7,8-Dihydroneopterin 3'-triphosphate. Reaction R04639 (folE2), as in step 4 of module M00988.
(5) 7,8-Dihydroneopterin 3'-triphosphate => Dihydroneopterin phosphate. Reaction R04638. No gene is listed for this step.
(6) Dihydroneopterin phosphate => 7,8-Dihydroneopterin. Reaction R04621. No gene is listed for this step.
(7) 7,8-Dihydroneopterin => 6-(Hydroxymethyl)-7,8-dihydropterin. 7,8-Dihydroneopterin <=> Glycolaldehyde + 6-(Hydroxymethyl)-7,8-dihydropterin (R03504, EC 4.1.2.25). Catalysed by 7,8-dihydroneopterin aldolase/epimerase/oxygenase: THMIRHAS_21140.
(8) 6-(Hydroxymethyl)-7,8-dihydropterin => 6-Hydroxymethyl-7,8-dihydropterin diphosphate. ATP + 6-(Hydroxymethyl)-7,8-dihydropterin <=> AMP + 6-Hydroxymethyl-7,8-dihydropterin diphosphate (R03503, EC 2.7.6.3). Catalysed by 2-amino-4-hydroxy-6-hydroxymethyldihydropteridine diphosphokinase: folK (THMIRHAS_08490).
(9) From the product of step 7: 6-(Hydroxymethyl)-7,8-dihydropterin => Dihydropteroate. 6-(Hydroxymethyl)-7,8-dihydropterin + 4-Aminobenzoate <=> Dihydropteroate + H2O (R03066, EC 2.5.1.15). Catalysed by dihydropteroate synthase: THMIRHAS_17430.
(10) From the product of step 8: 6-Hydroxymethyl-7,8-dihydropterin diphosphate => Dihydropteroate. 6-Hydroxymethyl-7,8-dihydropterin diphosphate + 4-Aminobenzoate <=> Diphosphate + Dihydropteroate (R03067, EC 2.5.1.15). Catalysed by dihydropteroate synthase: THMIRHAS_17430.
(11) Dihydropteroate => Dihydrofolate. ATP + Dihydropteroate + L-Glutamate <=> ADP + Orthophosphate + Dihydrofolate (R02237, EC 6.3.2.12, 6.3.2.17). Catalysed by dihydrofolate synthase / folylpolyglutamate synthase: folC (THMIRHAS_17500).
(12) Dihydrofolate <=> Tetrahydrofolate. Tetrahydrofolate + NAD+ <=> Dihydrofolate + NADH + H+ (R00936, EC 1.5.1.3). Catalysed by dihydrofolate reductase: THMIRHAS_19180; dihydromonapterin reductase / dihydrofolate reductase: folM (THMIRHAS_03460). Alternatively: Tetrahydrofolate + NADP+ <=> Dihydrofolate + NADPH + H+ (R00939, EC 1.5.1.3). Catalysed by dihydrofolate reductase: THMIRHAS_19180; dihydromonapterin reductase / dihydrofolate reductase: folM.

[Further reactions]
  GTP => 2,5-Diamino-6-(5-phospho-D-ribosylamino)pyrimidin-4(3H)-one. GTP + 4 H2O <=> Formate + 2,5-Diamino-6-(5-phospho-D-ribosylamino)pyrimidin-4(3H)-one + 2 Orthophosphate (R00425, EC 3.5.4.25). Catalysed by 3,4-dihydroxy 2-butanone 4-phosphate synthase / GTP cyclohydrolase II: ribB (THMIRHAS_10750).
  7,8-Dihydroneopterin 3'-triphosphate => 6-Pyruvoyltetrahydropterin. 7,8-Dihydroneopterin 3'-triphosphate <=> 6-Pyruvoyltetrahydropterin + Triphosphate (R04286, EC 4.2.3.12). Catalysed by 6-pyruvoyltetrahydropterin/6-carboxytetrahydropterin synthase: THMIRHAS_10830.
  7,8-Dihydroneopterin => 7,8-Dihydroxanthopterin. 7,8-Dihydroneopterin + Oxygen <=> 7,8-Dihydroxanthopterin + Formate + Glycolaldehyde (R11037, EC 1.13.11.81). Catalysed by 7,8-dihydroneopterin aldolase/epimerase/oxygenase: THMIRHAS_21140.
  7,8-Dihydroneopterin <=> 7,8-Dihydromonapterin (R11073, EC 5.1.99.8). Catalysed by 7,8-dihydroneopterin aldolase/epimerase/oxygenase: THMIRHAS_21140.
  7,8-Dihydromonapterin => 5,6,7,8-Tetrahydromonapterin. 5,6,7,8-Tetrahydromonapterin + NADP+ <=> 7,8-Dihydromonapterin + NADPH + H+ (R11019, EC 1.5.1.50). Catalysed by dihydromonapterin reductase / dihydrofolate reductase: folM.
  Dihydrofolate <=> Folate. Dihydrofolate + NAD+ <=> Folate + NADH + H+ (R02235, EC 1.5.1.3). Catalysed by dihydrofolate reductase: THMIRHAS_19180.
  Folate => Tetrahydrofolate. Tetrahydrofolate + 2 NAD+ <=> Folate + 2 NADH + 2 H+ (R00937, EC 1.5.1.3). Catalysed by dihydrofolate reductase: THMIRHAS_19180.
  Tetrahydrofolate <=> THF-L-glutamate. ATP + Tetrahydrofolate + L-Glutamate <=> ADP + Orthophosphate + THF-L-glutamate (R00942, EC 6.3.2.17). Catalysed by dihydrofolate synthase / folylpolyglutamate synthase: folC.
  Folate => Tetrahydrofolate. Tetrahydrofolate + 2 NADP+ <=> Folate + 2 NADPH + 2 H+ (R00940, EC 1.5.1.3). Catalysed by dihydrofolate reductase: THMIRHAS_19180.
  Dihydrofolate <=> Folate. Dihydrofolate + NADP+ <=> Folate + NADPH + H+ (R02236, EC 1.5.1.3). Catalysed by dihydrofolate reductase: THMIRHAS_19180.
  4a-Hydroxytetrahydrobiopterin => Dihydrobiopterin. 4a-Hydroxytetrahydrobiopterin <=> Dihydrobiopterin + H2O (R04734, EC 4.2.1.96). Catalysed by 4a-hydroxytetrahydrobiopterin dehydratase: THMIRHAS_03040, THMIRHAS_18500, THMIRHAS_24340.
  7,8-Dihydrobiopterin => Tetrahydrobiopterin. Tetrahydrobiopterin + NADP+ <=> 7,8-Dihydrobiopterin + NADPH + H+ (R11765, EC 1.5.1.3). Catalysed by dihydrofolate reductase: THMIRHAS_19180.
  Molybdoenzyme molybdenum cofactor => Guanylyl molybdenum cofactor. Molybdoenzyme molybdenum cofactor + GTP <=> Guanylyl molybdenum cofactor + Diphosphate (R11581, EC 2.7.7.77). Catalysed by molybdenum cofactor guanylyltransferase: mobA (THMIRHAS_15620).
  4-Amino-4-deoxychorismate => 4-Aminobenzoate. 4-Amino-4-deoxychorismate <=> 4-Aminobenzoate + Pyruvate (R05553, EC 4.1.3.38). Catalysed by 4-amino-4-deoxychorismate lyase: pabC (THMIRHAS_16340).
  5,6,7,8-Tetrahydromethanopterin => Tetrahydrosarcinapterin. ATP + 5,6,7,8-Tetrahydromethanopterin + L-Glutamate <=> ADP + Orthophosphate + Tetrahydrosarcinapterin (R09594, EC 6.3.2.33). Catalysed by tetrahydromethanopterin:alpha-L-glutamate ligase: THMIRHAS_05250.
  Chorismate => 4-Amino-4-deoxychorismate. Chorismate + 2 L-Glutamine + H2O <=> 4-Amino-4-deoxychorismate + 2 L-Glutamate + Ammonia (R12939, EC 2.6.1.123). Catalysed by 4-amino-4-deoxychorismate synthase (2-amino-4-deoxychorismate-forming) component I: trpE (THMIRHAS_16350).
  THF-polyglutamate <=> THF-polyglutamate. ATP + THF-polyglutamate(n) + L-Glutamate <=> ADP + Orthophosphate + THF-polyglutamate(n+1) (R04241, EC 6.3.2.17). Catalysed by dihydrofolate synthase / folylpolyglutamate synthase: folC.

[Modules complete in this genome]
  Molybdenum cofactor biosynthesis, GTP => molybdenum cofactor (M00880)
  PreQ1 biosynthesis, GTP => 7-Aminomethyl-7-deazaguanine (M00988)
